CDP-diacylglycerol biosynthesis in Corynebacterium renale

Class: Phospholipid metabolism. Proteins placed by automatic annotation (unreviewed entries).

Sub-pathway: CDP-diacylglycerol from sn-glycerol 3-phosphate
Step 3 of 3: phosphatidate cytidylyltransferase (EC 2.7.7.41). Genes: ATK06_1613 (A0A2A9DR99)
  a 1,2-diacyl-sn-glycero-3-phosphate + CTP + H(+) = a CDP-1,2-diacyl-sn-glycerol + diphosphate [RHEA:16229]
